L-arginine biosynthesis in Marinibacterium profundimaris

Class: Amino-acid biosynthesis. Proteins placed by automatic annotation (unreviewed entries).

Sub-pathway: N(2)-acetyl-L-ornithine from L-glutamate
Step 1 of 4: amino-acid N-acetyltransferase (EC 2.3.1.1); glutamate N-acetyltransferase (EC 2.3.1.35). Genes: argJ (ATO3_05985, A0A225NRN8)
  L-glutamate + acetyl-CoA = N-acetyl-L-glutamate + CoA + H(+) [RHEA:24292]
  N(2)-acetyl-L-ornithine + L-glutamate = N-acetyl-L-glutamate + L-ornithine [RHEA:15349]
Step 2 of 4: acetylglutamate kinase (EC 2.7.2.8). Genes: argB (ATO3_12770, A0A225NIH0)
  N-acetyl-L-glutamate + ATP = N-acetyl-L-glutamyl 5-phosphate + ADP [RHEA:14629]
Step 3 of 4: N-acetyl-gamma-glutamyl-phosphate reductase (EC 1.2.1.38). Genes: argC (ATO3_08665, A0A225NKG7)
  N-acetyl-L-glutamate 5-semialdehyde + phosphate + NADP(+) = N-acetyl-L-glutamyl 5-phosphate + NADPH + H(+) [RHEA:21588]
Step 4 of 4: acetylornithine transaminase (EC 2.6.1.11). Genes: argD (ATO3_25170, A0A225NC21)
  N(2)-acetyl-L-ornithine + 2-oxoglutarate = N-acetyl-L-glutamate 5-semialdehyde + L-glutamate [RHEA:18049]

Sub-pathway: carbamoyl phosphate from bicarbonate
Step 1 of 1: carbamoyl-phosphate synthase (glutamine-hydrolyzing) (EC 6.3.5.5). Genes: carA (ATO3_16325, A0A225NK78)
  hydrogencarbonate + L-glutamine + 2 ATP + H2O = carbamoyl phosphate + L-glutamate + 2 ADP + phosphate + 2 H(+) [RHEA:18633]
  L-glutamine + H2O = L-glutamate + NH4(+) [RHEA:15889]
Step 1 of 1: carbamoyl-phosphate synthase (glutamine-hydrolyzing) (EC 6.3.5.5); carbamoyl-phosphate synthase (ammonia) (EC 6.3.4.16). Genes: carB (ATO3_25295, A0A225NBJ4)
  hydrogencarbonate + L-glutamine + 2 ATP + H2O = carbamoyl phosphate + L-glutamate + 2 ADP + phosphate + 2 H(+) [RHEA:18633]
  hydrogencarbonate + NH4(+) + 2 ATP = carbamoyl phosphate + 2 ADP + phosphate + 2 H(+) [RHEA:18029]

Sub-pathway: L-arginine from L-ornithine and carbamoyl phosphate
Step 2 of 3: argininosuccinate synthase (EC 6.3.4.5). Genes: argG (ATO3_06145, A0A225NN06)
  L-citrulline + L-aspartate + ATP = 2-(N(omega)-L-arginino)succinate + AMP + diphosphate + H(+) [RHEA:10932]
Step 3 of 3: argininosuccinate lyase (EC 4.3.2.1). Genes: ATO3_26965 (A0A225NCC9), argH (ATO3_11735, A0A225NJD3)
  2-(N(omega)-L-arginino)succinate = fumarate + L-arginine [RHEA:24020]
